L-arginine biosynthesis in Chromohalobacter beijerinckii

Class: Amino-acid biosynthesis. Proteins placed by automatic annotation (unreviewed entries).

Sub-pathway: N(2)-acetyl-L-ornithine from L-glutamate
Step 1 of 4: amino-acid N-acetyltransferase (EC 2.3.1.1). Genes: argA (BTW10_11410, A0A1Q8TBK7)
  L-glutamate + acetyl-CoA = N-acetyl-L-glutamate + CoA + H(+) [RHEA:24292]
Step 1 of 4: amino-acid N-acetyltransferase (EC 2.3.1.1); glutamate N-acetyltransferase (EC 2.3.1.35). Genes: argJ (BTW10_13325, A0A1Q8TAN4)
  L-glutamate + acetyl-CoA = N-acetyl-L-glutamate + CoA + H(+) [RHEA:24292]
  N(2)-acetyl-L-ornithine + L-glutamate = N-acetyl-L-glutamate + L-ornithine [RHEA:15349]
Step 2 of 4: acetylglutamate kinase (EC 2.7.2.8). Genes: argB (BTW10_00745, A0A1Q8THH6)
  N-acetyl-L-glutamate + ATP = N-acetyl-L-glutamyl 5-phosphate + ADP [RHEA:14629]
Step 3 of 4: N-acetyl-gamma-glutamyl-phosphate reductase (EC 1.2.1.38). Genes: argC (BTW10_03250, A0A1Q8TFU2)
  N-acetyl-L-glutamate 5-semialdehyde + phosphate + NADP(+) = N-acetyl-L-glutamyl 5-phosphate + NADPH + H(+) [RHEA:21588]
Step 4 of 4: acetylornithine transaminase (EC 2.6.1.11). Genes: argD (BTW10_04110, A0A1Q8TG53)
  N(2)-acetyl-L-ornithine + 2-oxoglutarate = N-acetyl-L-glutamate 5-semialdehyde + L-glutamate [RHEA:18049]

Sub-pathway: carbamoyl phosphate from bicarbonate
Step 1 of 1: carbamoyl-phosphate synthase (glutamine-hydrolyzing) (EC 6.3.5.5). Genes: carA (BTW10_12595, A0A1Q8TAU0)
  hydrogencarbonate + L-glutamine + 2 ATP + H2O = carbamoyl phosphate + L-glutamate + 2 ADP + phosphate + 2 H(+) [RHEA:18633]
  L-glutamine + H2O = L-glutamate + NH4(+) [RHEA:15889]
Step 1 of 1: carbamoyl-phosphate synthase (glutamine-hydrolyzing) (EC 6.3.5.5); carbamoyl-phosphate synthase (ammonia) (EC 6.3.4.16). Genes: carB (BTW10_12590, A0A1Q8TB12)
  hydrogencarbonate + L-glutamine + 2 ATP + H2O = carbamoyl phosphate + L-glutamate + 2 ADP + phosphate + 2 H(+) [RHEA:18633]
  hydrogencarbonate + NH4(+) + 2 ATP = carbamoyl phosphate + 2 ADP + phosphate + 2 H(+) [RHEA:18029]

Sub-pathway: L-arginine from L-ornithine and carbamoyl phosphate
Step 2 of 3: argininosuccinate synthase (EC 6.3.4.5). Genes: argG (BTW10_12990, A0A1Q8TAA9)
  L-citrulline + L-aspartate + ATP = 2-(N(omega)-L-arginino)succinate + AMP + diphosphate + H(+) [RHEA:10932]
Step 3 of 3: argininosuccinate lyase (EC 4.3.2.1). Genes: argH (BTW10_12695, A0A1Q8TAX5)
  2-(N(omega)-L-arginino)succinate = fumarate + L-arginine [RHEA:24020]
